DNA replication - Pyrobaculum neutrophilum
KEGG pathway tne03030
Organism: Pyrobaculum neutrophilum (Prokaryotes > Archaea > Thermoproteota > Pyrobaculum)
Projected from a reference pathway through KEGG orthologs, so not all of it need apply to this organism.
Class: Genetic Information Processing > Replication and repair

[Genes]
* Tneu_1321: TOPRIM domain protein [K02316; EC 2.7.7.101]
* Tneu_0755: ribonuclease H [K03469; EC 3.1.26.4]
* Tneu_0245: ribonuclease HII [K03470; EC 3.1.26.4]
* Tneu_0905: DNA polymerase B region [K02319; EC 2.7.7.7]
* Tneu_1320: DNA polymerase Pol2 [K02319; EC 2.7.7.7]
* Tneu_1361: DNA polymerase B region [K02319; EC 2.7.7.7]
* Tneu_0104: MCM family protein [K10726; EC 5.6.2.3]
* Tneu_1683: DNA primase, small subunit [K02683; EC 2.7.7.102]
* Tneu_1401: DNA primase, large subunit [K18882]
* Tneu_1682: proliferating cell nuclear antigen PcnA [K04802]
* Tneu_1995: Proliferating cell nuclear antigen, PCNA [K04802]
* Tneu_0695: Replication factor C [K04801]
* Tneu_2008: Replication factor C [K04801]
* Tneu_2009: AAA ATPase central domain protein [K04800]
* Tneu_1985: XPG I domain protein [K04799; EC 3.1.-.-]
* Tneu_0068: DNA ligase I, ATP-dependent Dnl1 [K10747; EC 6.5.1.1, 6.5.1.6, 6.5.1.7]
